One subsystem of EMBL GEMs Aureimonas frigidaquae JCM 14755, a genome-scale metabolic model of Aureimonas frigidaquae JCM 14755: 4 reactions and 3 genes.
The model file names no subsystems; reactions are grouped by the subsystem or pathway that their identifiers have in BiGG, VMH, KEGG or MetaCyc, so a group may be only a fragment of its pathway.

1. Adenylate kinase (d form)
   DAMP + DATP <-> 2 DADP  (cytosol)
   Genes: WP_062226441.1

2. Adenylate kinase
   CMP + CTP <-> 2 CDP  (cytosol)
   Genes: WP_062226441.1

3. Adenylate kinase
   CTP + DCMP <-> CDP + DCDP  (cytosol)
   Genes: WP_062226441.1

4. Sulfate adenylyltransferase, EC 2.7.7.4
   ATP + H+ + Sulfate -> Adenosine 5'-phosphosulfate + Diphosphate  (cytosol)
   Genes: WP_062228314.1 and WP_062228315.1

Genes: WP_062226441.1, WP_062228314.1, WP_062228315.1

Subsystem: Nucleotides